# Protein biosynthesis > ribosome biogenesis > large ribosomal subunit (LSU) > LSU proteome > component RPL29

Organism: Actinidia chinensis
Source: MapMan bin assignment (PLAZA 5.0)

Genes assigned to this bin (4):
- Actinidia10454
- Actinidia15591
- Actinidia23571
- Actinidia40358

Identifier: 17.1.2.1.30
Parent bin: Protein biosynthesis > ribosome biogenesis > large ribosomal subunit (LSU) > LSU proteome
